Base excision repair - Martelella sp. AD-3
KEGG pathway maad03410
Organism: Martelella sp. AD-3 (Prokaryotes > Bacteria > Alphaproteobacteria > Martelella)
Derived from the reference map by orthology, which does not show that the pathway is active here.
Class: Genetic Information Processing > Replication and repair

Base excision repair (BER) is the predominant DNA damage repair pathway for the processing of small base lesions, derived from oxidation and alkylation damages. BER is normally defined as DNA repair initiated by lesion-specific DNA glycosylases and completed by either of the two sub-pathways: short-patch BER where only one nucleotide is replaced and long-patch BER where 2-13 nucleotides are replaced. Each sub-pathway of BER relies on the formation of protein complexes that assemble at the site of the DNA lesion and facilitate repair in a coordinated fashion. This process of complex formation appears to provide an increase in specificity and efficiency to the BER pathway, thereby facilitating the maintenance of genome integrity by preventing the accumulation of highly toxic repair intermediates.

[Genes]
- AZF01_20940: endonuclease III [K10773; EC 3.2.2.-, 4.2.99.18]
- AZF01_16265: uracil-DNA glycosylase [K03648; EC 3.2.2.27]
- AZF01_14590: A/G-specific adenine glycosylase [K03575; EC 3.2.2.31]
- AZF01_13940: 5-hydroxymethyluracil DNA glycosylase [K10563; EC 3.2.2.23, 4.2.99.18]
- AZF01_17595: DNA-3-methyladenine glycosidase [K01247; EC 3.2.2.21]
- AZF01_12965: 3-methyladenine DNA glycosylase [K01246; EC 3.2.2.20]
- AZF01_05095: hypothetical protein [K03649; EC 3.2.2.28]
- AZF01_12005: hypothetical protein [K21929; EC 3.2.2.27]
- AZF01_03390: exodeoxyribonuclease III [K01142; EC 3.1.11.2]
- AZF01_06635: exodeoxyribonuclease III [K01142; EC 3.1.11.2]
- AZF01_00005: DNA polymerase I [K02335; EC 2.7.7.7]
- AZF01_11565: single-stranded-DNA-specific exonuclease RecJ [K07462; EC 3.1.-.-]
- AZF01_05835: DNA ligase (NAD(+)) LigA [K01972; EC 6.5.1.2]
